Organism: Hoyosella subflava DQS3-9A1. Proteins placed by automatic annotation (unreviewed entries).

Sub-pathway: (S)-lactate from pyruvate
Step 1 of 1: L-lactate dehydrogenase (EC 1.1.1.27). Genes: ldh (AS9A_4522, F6ENU7)
  (S)-lactate + NAD(+) = pyruvate + NADH + H(+) [RHEA:23444]

Pathway: pyruvate fermentation to lactate (fermentation) in Hoyosella subflava DQS3-9A1.
